Clusters of the STRING functional association network
Organism: Fusobacterium periodonticum ATCC 33693

Structural constituent of ribosome: rpsR, rpsF, rpsP, rpmF, rplS, rplI, rpmB, rpsB, rplO, rpmD, rpsE, rplR, rplF, rpsH, rpsN, rplE, rplX, rplN, rpsQ, rpmC, rplP, rpsC, rplV, rpsS, rplB, rplW, rplD, rplC, rpsJ, rpsO, rplT, rpmI, rpsT, rpmH, rpmE, rplQ, rpoA, rpsD, rpsK, rpsM, rpmJ, infA, rplM, rpsI, tuf, fusA, rpsG, rpsL, fusA-2, rplL, rplJ, rplA, rplK, rpmG, EFE86425.1, rplU, rpmA, gltX
Amino sugar metabolic process: glmS, glmU, glmM, nagB, nagA
Alanine racemase, and Undecaprenyl-diphosphatase activity: alr, EFE87478.1, EFE87479.1, lgt, EFE87482.1
Mostly uncharacterized, incl. glutaminyl-tRNA synthase (glutamine-hydrolyzing) activity, and Chromosome segregation: coaX, cmk, der, smc, asnS, EFE86279.1, EFE86282.1, maf, scpB, rluB, gatC, gatA, gatB, pip, EFE86291.1, EFE86292.1, EFE86293.1, EFE86294.1, ribF, EFE85715.1, mviN-2, EFE85717.1, coaBC, EFE85719.1, EFE85720.1, EFE85722.1, EFE85723.1, EFE85724.1, EFE85725.1, EFE85726.1, EFE85727.1, efp, EFE85729.1, EFE85730.1
Ribosome: rpsR, rpsF, rpsP, rpmF, rplS, rplI, rpmB, rpsB, rplO, rpmD, rpsE, rplR, rplF, rpsH, rpsN, rplE, rplX, rplN, rpsQ, rpmC, rplP, rpsC, rplV, rpsS, rplB, rplW, rplC, rpsJ, rpsO, rplT, rpmI, rpsT, rpmH, rpmE, rplQ, rpoA, rpsD, rpsK, rpsM, rpmJ, infA, rplM, rpsI, rpsG, rpsL, rplL, rplJ, rplA, rplK, rpmG, rplU, rpmA, gltX
Mixed, incl. glutaminyl-tRNA synthase (glutamine-hydrolyzing) activity, and Chromosome segregation: cmk, der, smc, asnS, EFE86282.1, maf, scpB, rluB, gatC, gatA, gatB, pip, EFE86291.1, EFE86292.1, EFE86293.1, EFE86294.1, EFE85715.1
Mixed, incl. glutaminyl-tRNA synthase (glutamine-hydrolyzing) activity, and Nucleotide diphosphatase activity: asnS, EFE86282.1, maf, gatC, gatA, gatB, pip, EFE86291.1, EFE86292.1, EFE86293.1, EFE86294.1
glutaminyl-tRNA synthase (glutamine-hydrolyzing) activity, and Nucleotide diphosphatase activity: asnS, EFE86282.1, maf, gatC, gatA, gatB
Ribosomal subunit: rplO, rpmD, rpsE, rplR, rplF, rpsH, rplE, rplX, rplN, rpsQ, rpmC, rplP, rpsC, rplV, rpsS, rplB, rplW, rplC, rplQ, rpoA, rpsD, rpsK, rpsM, rpmJ, infA, rplM, rpsG, rpsL, rplJ, gltX
Mixed, incl. L,D-transpeptidase catalytic domain, and Horizontal gene transfer: pip, EFE86291.1, EFE86292.1, EFE86293.1, EFE86294.1
Chromosome segregation, and Pseudouridine synthase, RsuA/RluB/E/F: cmk, der, smc, scpB, rluB, EFE85715.1
Mixed, incl. Chromate transport, and Coenzyme A metabolic process: coaX, ribF, mviN-2, EFE85717.1, coaBC, EFE85719.1, EFE85720.1, EFE85722.1, EFE85723.1, EFE85724.1, EFE85725.1, EFE85726.1, EFE85727.1, efp, EFE85729.1, EFE85730.1
Mixed, incl. Pseudouridine synthase, RsuA/RluB/E/F, and Glucosyltransferase activity: EFE85723.1, EFE85724.1, EFE85725.1, EFE85726.1, EFE85727.1, efp
rRNA-binding: rpsE, rplF, rpsH, rplE, rplX, rplN, rpsQ, rpmC, rplP, rpsC, rpsS, rplB, rpsD, rpsM, infA, rpsG, rpsL
Small ribosomal subunit: rpsE, rpsH, rpsQ, rpsC, rpsS, rpsD, rpsM, rpsG, rpsL
Chromate transport, and Peptidoglycan biosynthesis protein MurJ: ribF, mviN-2, EFE85717.1, EFE85719.1, EFE85720.1
Mixed, incl. Isoprenoid metabolic process, and Nicotinate and nicotinamide metabolism: deoD, EFE87708.1, pncB, ispE, EFE86824.1, upp, EFE86827.1, EFE86828.1, EFE86829.1, ispG, EFE86831.1, miaB, EFE86834.1, nadD, ispD, ispF, EFE86370.1, cobB-2, EFE85628.1, uppS, cdsA-2, dxr, rseP, EFE85634.1, dnaG, rpoD, EFE85638.1, EFE85639.1, EFE85640.1, EFE85511.1, EFE85512.1, EFE85513.1, EFE85515.1, EFE85516.1, yqeV, EFE85518.1, EFE85519.1, rnj, YhbY, dxs, EFE85524.1, EFE85525.1, EFE85526.1, EFE85527.1, rsmI, ylqF, nadE, EFE85531.1, EFE85532.1
Mixed, incl. Isoprenoid metabolic process, and Nicotinate and nicotinamide metabolism: deoD, EFE87708.1, pncB, ispE, upp, ispG, nadD, ispD, ispF, EFE86370.1, cobB-2, EFE85628.1, uppS, cdsA-2, dxr, rseP, EFE85634.1, dnaG, rpoD, EFE85638.1, EFE85639.1, EFE85640.1, EFE85511.1, EFE85512.1, EFE85513.1, EFE85515.1, EFE85516.1, yqeV, EFE85518.1, EFE85519.1, rnj, YhbY, dxs, EFE85524.1, EFE85525.1, EFE85526.1, EFE85527.1, rsmI, ylqF, nadE, EFE85531.1, EFE85532.1
Mixed, incl. Nicotinate and nicotinamide metabolism, and Host cell: deoD, EFE87708.1, pncB, upp, nadD, EFE86370.1, cobB-2, EFE85511.1, EFE85512.1, EFE85513.1, EFE85515.1, EFE85516.1, yqeV, EFE85518.1, EFE85519.1, rnj, YhbY, EFE85524.1, EFE85525.1, EFE85526.1, EFE85527.1, rsmI, ylqF, nadE, EFE85531.1, EFE85532.1
Mixed, incl. Host cell, and rRNA processing: EFE85513.1, EFE85515.1, EFE85516.1, yqeV, EFE85518.1, EFE85519.1, rnj, YhbY, EFE85524.1, EFE85525.1, EFE85526.1, EFE85527.1, rsmI, ylqF, EFE85531.1, EFE85532.1
Mixed, incl. Exoribonuclease activity, and Host cell: EFE85513.1, EFE85515.1, EFE85516.1, yqeV, EFE85518.1, EFE85519.1, rnj, YhbY, EFE85524.1, EFE85525.1
Mixed, incl. RNA capping, and Methylthiotransferase: EFE85516.1, yqeV, EFE85518.1, rnj, YhbY
Mixed, incl. Host cell, and PDZ superfamily: EFE85526.1, EFE85527.1, rsmI, ylqF, EFE85531.1
Nicotinate and nicotinamide metabolism: EFE87708.1, pncB, nadD, EFE86370.1, cobB-2, nadE
Mixed, incl. Isoprenoid metabolic process, and Sigma-70 region 2: ispE, ispG, ispD, ispF, EFE85628.1, uppS, cdsA-2, dxr, rseP, EFE85634.1, dnaG, rpoD, EFE85638.1, EFE85639.1, EFE85640.1, dxs
Mixed, incl. Sigma-70 region 2 , and PDZ superfamily: EFE85628.1, uppS, cdsA-2, rseP, EFE85634.1, dnaG, rpoD, EFE85638.1, EFE85639.1, EFE85640.1
Sigma-70 region 2 , and DNA Primase, CHC2-type zinc finger: dnaG, rpoD, EFE85638.1, EFE85639.1, EFE85640.1
Mixed, incl. PDZ superfamily, and Cytidylyltransferase family: EFE85628.1, uppS, cdsA-2, rseP, EFE85634.1
Isoprene biosynthesis: ispE, ispG, ispD, ispF, dxr, dxs
Mixed, incl. TRAM domain, and Lipase activity: EFE86824.1, EFE86827.1, EFE86828.1, EFE86829.1, EFE86831.1, miaB
Mixed, incl. RNA modification, and 50S ribosome-binding GTPase: EFE88028.1, EFE87887.1, EFE87855.1, gpsA, EFE87857.1, EFE87858.1, radC, EFE87650.1, nusB, EFE87366.1, EFE87367.1, EFE87368.1, rny, EFE87370.1, EFE87371.1, EFE87372.1, miaA, cgtA, EFE87375.1, EFE87376.1, EFE86522.1, EFE86524.1, EFE86525.1, EFE86526.1, EFE86527.1, EFE85945.1, yqeH, EFE85947.1, trmFO, dprA, EFE85953.1, EFE85954.1, EFE85702.1
Mostly uncharacterized, incl. Negative regulation of metabolic process, and NusB family: EFE88028.1, EFE87855.1, gpsA, EFE87857.1, EFE87858.1, radC, nusB, EFE87366.1, EFE87367.1, EFE87368.1, rny, EFE87370.1, EFE87371.1, EFE87372.1, miaA, cgtA, EFE87375.1, EFE87376.1, EFE85702.1
Mostly uncharacterized, incl. NusB family, and OBG-type guanine nucleotide-binding (G) domain: EFE88028.1, nusB, EFE87366.1, EFE87367.1, EFE87368.1, EFE87370.1, EFE87371.1, EFE87372.1, miaA, cgtA, EFE87375.1, EFE87376.1, EFE85702.1
Mixed, incl. OBG-type guanine nucleotide-binding (G) domain, and NUDIX hydrolase, conserved site: EFE87372.1, miaA, cgtA, EFE87375.1, EFE87376.1
Mixed, incl. K Homology domain, type 1, and Alditol phosphate metabolic process: EFE87855.1, gpsA, EFE87857.1, EFE87858.1, radC, rny
Mostly uncharacterized, incl. Pseudouridine synthase, RluC/RluD, and DNA recombination-mediator protein A: EFE87887.1, EFE87650.1, EFE86522.1, EFE86524.1, EFE86525.1, EFE86526.1, EFE86527.1, EFE85945.1, yqeH, EFE85947.1, trmFO, dprA, EFE85953.1, EFE85954.1
Mixed, incl. DNA recombination-mediator protein A, and Sigma-54 interaction domain, ATP-binding site 2: EFE87650.1, EFE86524.1, EFE86525.1, EFE86526.1, EFE86527.1, dprA
Mixed, incl. tRNA (uracil) methyltransferase activity, and Protein transport across the cell outer membrane: EFE85945.1, yqeH, EFE85947.1, trmFO, EFE85953.1, EFE85954.1
Cytosolic large ribosomal subunit: rplF, rplE, rplX, rplN, rpmC, rplP, rplB, infA
Mixed, incl. SecD/SecF GG Motif, and Regulation of cell cycle: EFE87025.1, secF, secD, EFE87028.1, EFE87031.1, EFE87033.1, minE, minD, minC, EFE87037.1, EFE87038.1, EFE87039.1, EFE87041.1, EFE87042.1, EFE87044.1, EFE87045.1, EFE87046.1, truA, EFE86890.1, EFE86373.1
